Organism: Larkinella terrae. Proteins placed by automatic annotation (unreviewed entries).

Member: glucose-6-phosphate isomerase (EC 5.3.1.9). Genes: pgi (GJJ30_21825, A0A7K0EQD1)
  alpha-D-glucose 6-phosphate = beta-D-fructose 6-phosphate [RHEA:11816]
Member: triose-phosphate isomerase (EC 5.3.1.1). Genes: tpiA (GJJ30_31805, A0A7K0EVY7)
  D-glyceraldehyde 3-phosphate = dihydroxyacetone phosphate [RHEA:18585]
Member: pyruvate carboxylase (EC 6.4.1.1). Genes: GJJ30_28745 (A0A7K0EV54)
  hydrogencarbonate + pyruvate + ATP = oxaloacetate + ADP + phosphate + H(+) [RHEA:20844]

Pathway: gluconeogenesis (carbohydrate biosynthesis) in Larkinella terrae.
